# NRTN
Organism: Equus caballus

Receptors in cell-cell communication lists:
- GFRA1: listed by ConnectomeDB2025; inferred from the human pair; PMID 9407096, 9883723
- GFRA2: listed by ConnectomeDB2025; inferred from the human pair; PMID 10829012, 9182803, 9883723
- RET: listed by ConnectomeDB2025; inferred from the human pair; PMID 31392261, 9182803, 9192898
- SDC3: listed by ConnectomeDB2025; inferred from the human pair; PMID 21200028